AGORA2 Catenibacterium mitsuokai ERR2221198: Citric acid cycle
Organism: Catenibacterium mitsuokai ERR2221198
9 reactions and 7 genes.

reaction | equation | compartment | EC | gene rule | PMID
ACONTa: aconitase (half-reaction A, Citrate hydro-lyase) | Citrate <-> cis-Aconitate + H2O | cytosol | 4.2.1.3 | unknown gene and ERR2221198.contigs.RAST.CDS.833 | -
ACONTb: aconitase (half-reaction B, Isocitrate hydro-lyase) | cis-Aconitate + H2O <-> Isocitrate | cytosol | 4.2.1.3 | ERR2221198.contigs.RAST.CDS.833 and unknown gene | -
ICDHx: isocitrate dehydrogenase NAD | Isocitrate + NAD+ <-> 2-Oxoglutarate + CO2 + NADH | cytosol | 1.1.1.41 | ERR2221198.contigs.RAST.CDS.832 | -
ICDHyr: isocitrate dehydrogenase (NADP) | Isocitrate + NADP+ <-> 2-Oxoglutarate + CO2 + NADPH | cytosol | 1.1.1.42 | - | -
FRD3: fumarate reductase | 2-Demethylmenaquinol 8 + Fumarate -> 2-Demethylmenaquinone 8 + Succinate | cytosol | 1.3.99.1 | - | -
FRD7: fumarate reductase | Fumarate + Ubiquinol-8 -> Ubiquinone-8 + Succinate | cytosol | 1.3.99.1 | - | -
FUM: Fumarase | Fumarate + H2O <-> L-malate | cytosol | 4.2.1.2 | ERR2221198.contigs.RAST.CDS.2278 or ERR2221198.contigs.RAST.CDS.2279 | -
OAASr: Oxaloacetate synthase, reversible | Citrate + CoA + H+ <-> Acetyl-CoA + H2O + Oxaloacetate | cytosol | 2.3.3.1, 2.3.3.3, 4.1.3.7 | ERR2221198.contigs.RAST.CDS.511 | -
PPCKr: phosphoenolpyruvate carboxykinase | ATP + Oxaloacetate <-> ADP + CO2 + Phosphoenolpyruvate | cytosol | 4.1.1.49 | ERR2221198.contigs.RAST.CDS.288 or ERR2221198.contigs.RAST.CDS.1046 | -